Pathway: Valine, leucine and isoleucine biosynthesis - Apilactobacillus kunkeei
KEGG pathway lku00290
Organism: Apilactobacillus kunkeei (Prokaryotes > Bacteria > Bacilli > Apilactobacillus)
Projected from a reference pathway through KEGG orthologs, so not all of it need apply to this organism.
Class: Metabolism > Amino acid metabolism

## Reactions
- Pyruvate => (S)-2-Acetolactate. (S)-2-Acetolactate + CO2 <=> 2 Pyruvate (R00226, EC 2.2.1.6). Catalysed by acetolactate synthase I/II/III large subunit: APS55_03505.
- 2-Oxobutanoate => (S)-2-Aceto-2-hydroxybutanoate. Pyruvate + 2-Oxobutanoate <=> (S)-2-Aceto-2-hydroxybutanoate + CO2 (R08648, EC 2.2.1.6). Catalysed by acetolactate synthase I/II/III large subunit: APS55_03505.
